Pathway: Teichoic acid biosynthesis - Psychromicrobium lacuslunae
KEGG pathway ari00552
Organism: Psychromicrobium lacuslunae (Prokaryotes > Bacteria > Actinomycetota > Psychromicrobium)
Genes are placed on KEGG's reference pathway by orthology. The organism may not use every step.
Class: Metabolism > Glycan biosynthesis and metabolism

Reactions
  di-trans,poly-cis-Undecaprenyl diphosphate => di-trans,poly-cis-Undecaprenyl phosphate. di-trans,poly-cis-Undecaprenyl diphosphate + H2O <=> di-trans,poly-cis-Undecaprenyl phosphate + Orthophosphate (R05627, EC 3.6.1.27). Catalysed by undecaprenyl-diphosphatase: UM93_04295.

Other genes on the map
  UM93_00550: transcriptional regulator [K01005; EC 2.7.8.-]
  UM93_10930: transcriptional regulator [K01005; EC 2.7.8.-]
